# Mucin type O-glycan biosynthesis - Lynx rufus (bobcat)
KEGG pathway lruf00512
Organism: Lynx rufus (bobcat) (Eukaryotes > Animals > Mammals > Carnivora)
Derived from the reference map by orthology, which does not show that the pathway is active here.
Class: Metabolism > Glycan biosynthesis and metabolism

O-glycan biosynthesis, mucin type core (module M00056, complete in this genome)
1) [Protein]-L-serine + UDP-N-acetyl-D-galactosamine => Tn antigen. UDP-N-acetyl-D-galactosamine + [Protein]-L-serine <=> UDP + Tn antigen (R05907, EC 2.4.1.41). Catalysed by polypeptide N-acetylgalactosaminyltransferase: GALNT17 (124519216), GALNT10 (124520998), GALNT9 (124527809).
2) Tn antigen => Thomsen-Friedenreich antigen. UDP-D-galactose + Tn antigen <=> UDP + Thomsen-Friedenreich antigen (R05908, EC 2.4.1.122). Catalysed by glycoprotein-N-acetylgalactosamine 3-beta-galactosyltransferase: C1GALT1 (124523139); C1GALT1-specific chaperone 1: C1GALT1C1 (124514000).
3) Thomsen-Friedenreich antigen => (Gal)1 (GalNAc)1 (GlcNAc)1 (Ser/Thr)1. UDP-N-acetyl-D-glucosamine + Thomsen-Friedenreich antigen <=> UDP + G00025 (R05912, EC 2.4.1.102). Catalysed by beta-1,3-galactosyl-O-glycosyl-glycoprotein beta-1,6-N-acetylglucosaminyltransferase: GCNT1 (124528625); N-acetylglucosaminyltransferase 3, mucin type: GCNT3 (124508331); beta-1,6-N-acetylglucosaminyltransferase 4: GCNT4 (124518159).
4) From the product of step 1: Tn antigen => (GalNAc)1 (GlcNAc)1 (Ser/Thr)1. UDP-N-acetyl-D-glucosamine + Tn antigen <=> UDP + G00028 (R05909, EC 2.4.1.147). Catalysed by acetylgalactosaminyl-O-glycosyl-glycoprotein beta-1,3-N-acetylglucosaminyltransferase: B3GNT6 (124504814).
5) (GalNAc)1 (GlcNAc)1 (Ser/Thr)1 => (GalNAc)1 (GlcNAc)2 (Ser/Thr)1. UDP-N-acetyl-D-glucosamine + G00028 <=> UDP + G00029 (R05915, EC 2.4.1.148). Catalysed by N-acetylglucosaminyltransferase 3, mucin type: GCNT3.
6) From the product of step 1: Tn antigen => (GalNAc)1 (GlcNAc)1 (Ser/Thr)1. UDP-N-acetyl-D-glucosamine + Tn antigen <=> UDP + G00031 (R05910, EC 2.4.1.102). Catalysed by beta-1,3-galactosyl-O-glycosyl-glycoprotein beta-1,6-N-acetylglucosaminyltransferase: GCNT1.

Further reactions
Tn antigen => Sialyl-Tn antigen. CMP-N-acetylneuraminate + Tn antigen <=> CMP + Sialyl-Tn antigen (R05911, EC 2.4.3.3). Catalysed by alpha-N-acetylgalactosaminide alpha-2,6-sialyltransferase (sialyltransferase 7A): ST6GALNAC1 (124513377).
Thomsen-Friedenreich antigen => Sialyl T antigen. CMP-N-acetylneuraminate + Thomsen-Friedenreich antigen <=> CMP + Sialyl T antigen (R05913, EC 2.4.3.4). Catalysed by beta-galactoside alpha-2,3-sialyltransferase (sialyltransferase 4A): ST3GAL1 (124507830); beta-galactoside alpha-2,3-sialyltransferase (sialyltransferase 4B): ST3GAL2 (124511478).
Sialyl T antigen => (Gal)1 (GalNAc)1 (Neu5Ac)2 (Ser/Thr)1. CMP-N-acetylneuraminate + Sialyl T antigen <=> CMP + G00027 (R05914, EC 2.4.3.3, 2.4.3.7). Catalysed by N-acetylgalactosaminide alpha-2,6-sialyltransferase (sialyltransferase 7C): ST6GALNAC3 (124516386); N-acetylgalactosaminide alpha-2,6-sialyltransferase (sialyltransferase 7D): ST6GALNAC4 (124504615); alpha-N-acetylgalactosaminide alpha-2,6-sialyltransferase (sialyltransferase 7A): ST6GALNAC1; alpha-N-acetylgalactosaminide alpha-2,6-sialyltransferase (sialyltransferase 7B): ST6GALNAC2 (124512820).
Thomsen-Friedenreich antigen => (Gal)1 (GalNAc)1 (Neu5Ac)1 (Ser/Thr)1. CMP-N-acetylneuraminate + Thomsen-Friedenreich antigen <=> CMP + G10794 (R12704, EC 2.4.3.3). Catalysed by alpha-N-acetylgalactosaminide alpha-2,6-sialyltransferase (sialyltransferase 7A): ST6GALNAC1; alpha-N-acetylgalactosaminide alpha-2,6-sialyltransferase (sialyltransferase 7B): ST6GALNAC2.
Thomsen-Friedenreich antigen => (Gal)1 (GalNAc)1 (GlcNAc)1 (Ser/Thr)1. UDP-N-acetyl-D-glucosamine + Thomsen-Friedenreich antigen <=> UDP + G13153 (R12705). Catalysed by beta-1,3-N-acetylglucosaminyltransferase 3: B3GNT3 (124524160).
(GalNAc)1 (GlcNAc)1 (Ser/Thr)1 => (Gal)1 (GalNAc)1 (GlcNAc)1 (Ser/Thr)1. UDP-D-galactose + G00031 <=> UDP + G00032 (R07628, EC 2.4.1.-). Catalysed by beta-1,4-galactosyltransferase 5: B4GALT5 (124503167).

Modules complete in this genome
O-glycan biosynthesis, mucin type core (M00056)
